Oxidative phosphorylation in Colias eurytheme

Class: Energy metabolism. Proteins placed by automatic annotation (unreviewed entries).

Member: cytochrome-c oxidase (EC 7.1.1.9). Genes: COI (C9VZG1)
  4 Fe(II)-[cytochrome c] + O2 + 8 H(+)(in) = 4 Fe(III)-[cytochrome c] + 2 H2O + 4 H(+)(out) [RHEA:11436]
